A KEGG organism pathway
Organism: Streptomyces cynarae (Prokaryotes > Bacteria > Actinomycetota > Streptomyces)
Projected from a reference pathway through KEGG orthologs, so not all of it need apply to this organism.

## Reactions
* Demethylphosphinothricin => N-Acetyldemethylphosphinothricin. Demethylphosphinothricin + Acetyl-CoA <=> N-Acetyldemethylphosphinothricin + CoA (R08871, EC 2.3.1.183). Catalysed by phosphinothricin acetyltransferase: N8I84_17705.
* L-Phosphinothricin => N-Acetylphosphinothricin. Acetyl-CoA + L-Phosphinothricin <=> CoA + N-Acetylphosphinothricin (R08938, EC 2.3.1.183). Catalysed by phosphinothricin acetyltransferase: N8I84_17705.

Name of this pathway: Phosphonate and phosphinate metabolism - Streptomyces cynarae
KEGG pathway scyn00440
Class: Metabolism > Metabolism of other amino acids

Natural products containing carbon-phosphorous bonds, so-called C-P compounds, are derivatives of phosphonate and phosphinate with substitution of alkyl group for hydrogen of phosphorus-hydrogen bonds. C-P compounds have been found in many organisms, but only protists and bacteria, mostly Actinobacteria, have biosynthetic capacity. A common reaction in the biosynthetic pathway is C-P bond forming reaction from phosphoenolpyruvate (PEP) to phosphonopyruvate (PnPy) catalyzed by PEP phosphomutase. 2-Aminoethylphosphonate (AEP) is the most abundant C-P compound in the natural world. AEP derivatives include phosphonoprotein, phosphonoglycan, and phosphonolipid. Other known C-P compounds are bioactive substances used in medicine (antibiotics) and agriculture (herbicide) such as fosfomycin, FR-33289, rhizocticin, and bialaphos.
